L-serine biosynthesis in Simplicispira hankyongi

Class: Amino-acid biosynthesis. Proteins placed by automatic annotation (unreviewed entries).

Sub-pathway: L-serine from 3-phospho-D-glycerate
Step 1 of 3: phosphoglycerate dehydrogenase (EC 1.1.1.95); 2-oxoglutarate reductase (EC 1.1.1.399). Genes: D3F03_09380 (A0A398CBT7)
  (2R)-3-phosphoglycerate + NAD(+) = 3-phosphooxypyruvate + NADH + H(+) [RHEA:12641]
  (R)-2-hydroxyglutarate + NAD(+) = 2-oxoglutarate + NADH + H(+) [RHEA:49612]
Step 2 of 3: phosphoserine transaminase (EC 2.6.1.52). Genes: serC (D3F03_05240, A0A398CAE7), serC (D3F03_03855, A0A398CJQ4)
  O-phospho-L-serine + 2-oxoglutarate = 3-phosphooxypyruvate + L-glutamate [RHEA:14329]
  4-(phosphooxy)-L-threonine + 2-oxoglutarate = (R)-3-hydroxy-2-oxo-4-phosphooxybutanoate + L-glutamate [RHEA:16573]
Step 3 of 3: phosphoserine phosphatase (EC 3.1.3.3). Genes: serB (D3F03_02780, A0A398C9D2)
  O-phospho-D-serine + H2O = D-serine + phosphate [RHEA:24873]
  O-phospho-L-serine + H2O = L-serine + phosphate [RHEA:21208]
